MapMan bin: Carbohydrate metabolism > nucleotide sugar biosynthesis > GDP-L-fucose biosynthesis > de novo biosynthesis > GDP-L-fucose synthase
Species: Gossypium hirsutum
Database: MapMan bin assignment (PLAZA 5.0)
Identifier: 3.13.2.1.2
Parent bin: Carbohydrate metabolism > nucleotide sugar biosynthesis > GDP-L-fucose biosynthesis > de novo biosynthesis

Genes assigned to this bin (2):
- Gohir.A05G007600
- Gohir.D05G008500
